Organism: Pseudoluteimonas lycopersici. Proteins placed by automatic annotation (unreviewed entries).

Sub-pathway: GDP-alpha-D-mannose from alpha-D-mannose 1-phosphate (GTP route)
Step 1 of 1: mannose-1-phosphate guanylyltransferase (EC 2.7.7.13). Genes: FNZ56_06160 (A0A516V4P6)
  alpha-D-mannose 1-phosphate + GTP + H(+) = GDP-alpha-D-mannose + diphosphate [RHEA:15229]

Pathway: GDP-alpha-D-mannose biosynthesis (nucleotide-sugar biosynthesis) in Pseudoluteimonas lycopersici.
